Lyases: phosphorus-oxygen lyases (EC 4.6) in the metabolic network seed_Seed176299_10 of Agrobacterium fabrum (strain C58 / ATCC 33970) (Agrobacterium tumefaciens (strain C58))

- 2-Phospho-4-(cytidine 5'-diphospho)-2-C-methyl-D-erythritol CMP-lyase (cyclizing) (rxn03910): CMP + 2-C-methyl-D-erythritol 2,4-cyclic diphosphate <=> 4-CDP-2-C-methyl-D-erythritol 2-phosphate [cytoplasm]. Genes: peg.1464. EC 4.6.1.12
- ATP diphosphate-lyase (cyclizing; 3',5'-cyclic-AMP-forming) (rxn00065): ATP => diphosphate + 3',5'-cyclic AMP [cytoplasm]. Genes: peg.1168 or peg.2584 or peg.3832. EC 4.6.1.1
